USP17L2: predicted functional interactions
Reactome functional interaction network. Organism: Homo sapiens.

- USP17L2 has a predicted functional interaction (classifier score) with CDK6 (0.89).